MapMan bin: Cell cycle organisation > mitosis and meiosis > meiotic recombination > meiotic exit
Species: Eucalyptus grandis
Database: MapMan bin assignment (PLAZA 5.0)
Identifier: 13.3.5.6
Parent bin: Cell cycle organisation > mitosis and meiosis > meiotic recombination
Child terms with annotated genes: Cell cycle organisation > mitosis and meiosis > meiotic recombination > meiotic exit > meiotic exit regulator (MS5/TDM1) (3)

Cell cycle organisation > mitosis and meiosis > meiotic recombination > meiotic exit > meiotic exit regulator (MS5/TDM1) (3):
- LOC104425583 (uncharacterized LOC104425583)
- Eucgr.J02462
- Eucgr.L00875
